Basal transcription factors - Megalobrama amblycephala (Wuchang bream)
KEGG pathway mamb03022
Organism: Megalobrama amblycephala (Wuchang bream) (Eukaryotes > Animals > Fishes > Cypriniformes)
Projected from a reference pathway through KEGG orthologs, so not all of it need apply to this organism.
Class: Genetic Information Processing > Transcription

Genes
cdk7 (125267528): cyclin-dependent kinase 7 [K02202; EC 2.7.11.22, 2.7.11.23]
tbpl1 (125260391): TATA box-binding protein-like 1 [K03120]
tbpl2 (125268620): TATA box-binding protein-like 2 isoform X1 [K03120]
tbp (125276883): TATA-box-binding protein [K03120]
gtf2a1l (125277586): transcription initiation factor TFIIA large subunit [K03122]
gtf2a1 (125279057): transcription initiation factor TFIIA large subunit [K03122]
gtf2a2 (125264688): transcription initiation factor TFIIA small subunit [K03123]
gtf2b (125250200): transcription initiation factor TFIIB [K03124]
taf1 (125266403): transcription initiation factor TFIID subunit 1 isoform X1 [K03125; EC 2.3.1.48, 2.7.11.1]
taf12 (125242856): transcription initiation factor TFIID subunit 12 [K03126]
taf13 (125260543): transcription initiation factor TFIID subunit 13 [K03127]
125244230: transcription initiation factor TFIID subunit 2 [K03128]
taf4l (125247798): transcription initiation factor TFIID subunit 4 isoform X1 [K03129]
125254628: transcription initiation factor TFIID subunit 4-like isoform X1 [K03129]
taf4 (125256517): transcription initiation factor TFIID subunit 4 isoform X1 [K03129]
taf4b (125278920): transcription initiation factor TFIID subunit 4 isoform X1 [K03129]
taf5l (125271758): TAF5-like RNA polymerase II p300/CBP-associated factor-associated factor 65 kDa subunit 5L [K03130]
taf5 (125271948): transcription initiation factor TFIID subunit 5 [K03130]
taf6l (125265450): TAF6-like RNA polymerase II p300/CBP-associated factor-associated factor 65 kDa subunit 6L isoform X1 [K03131]
taf6 (125267988): transcription initiation factor TFIID subunit 6 isoform X1 [K03131]
taf7 (125259063): transcription initiation factor TFIID subunit 7 [K03132]
taf10 (125279863): transcription initiation factor TFIID subunit 10 [K03134]
taf11 (125260428): transcription initiation factor TFIID subunit 11 [K03135]
gtf2e1 (125270254): transcription initiation factor TFIIE subunit alpha [K03136]
gtf2e2 (125272653): transcription initiation factor TFIIE subunit beta [K03137]
gtf2f1 (125274678): transcription initiation factor TFIIF subunit alpha [K03138]
gtf2f2b (125269925): transcription initiation factor TFIIF subunit beta [K03139; EC 5.6.2.-]
gtf2f2a (125272270): transcription initiation factor TFIIF subunit beta [K03139; EC 5.6.2.-]
gtf2h1 (125247496): transcription initiation factor TFIIH subunit 1 [K03141]
gtf2h2 (125266700): transcription initiation factor TFIIH subunit 2 [K03142]
gtf2h3 (125267629): transcription initiation factor TFIIH subunit 3 [K03143]
gtf2h4 (125274754): transcription initiation factor TFIIH subunit 4 [K03144]
ccnh (125267471): cyclin-H [K06634]
mnat1 (125277073): CDK-activating kinase assembly factor MAT1 [K10842]
ercc3 (125274411): general transcription and DNA repair factor IIH helicase subunit XPB [K10843; EC 5.6.2.4]
ercc2 (125248843): general transcription and DNA repair factor IIH helicase subunit XPD [K10844; EC 5.6.2.3]
gtf2h5 (125277888): TFIIH basal transcription factor complex TTD-A subunit [K10845]
taf9 (125253370): transcription initiation factor TFIID subunit 9 [K14535]
taf8 (125260267): transcription initiation factor TFIID subunit 8 [K14649]
taf3 (125244607): transcription initiation factor TFIID subunit 3 [K14650]
